UMP biosynthesis via de novo pathway in Leptotrichia wadei

Class: Pyrimidine metabolism. Proteins placed by automatic annotation (unreviewed entries).

Sub-pathway: (S)-dihydroorotate from bicarbonate
Step 1 of 3: carbamoyl-phosphate synthase (glutamine-hydrolyzing) (EC 6.3.5.5); glutaminase (EC 3.5.1.2). Genes: carA (HMPREF3180_00572, A0A134AN66)
  hydrogencarbonate + L-glutamine + 2 ATP + H2O = carbamoyl phosphate + L-glutamate + 2 ADP + phosphate + 2 H(+) [RHEA:18633]
  L-glutamine + H2O = L-glutamate + NH4(+) [RHEA:15889]
Step 1 of 3: carbamoyl-phosphate synthase (glutamine-hydrolyzing) (EC 6.3.5.5); carbamoyl-phosphate synthase (ammonia) (EC 6.3.4.16). Genes: carB (HMPREF3180_00573, A0A134AMU5)
  hydrogencarbonate + L-glutamine + 2 ATP + H2O = carbamoyl phosphate + L-glutamate + 2 ADP + phosphate + 2 H(+) [RHEA:18633]
  hydrogencarbonate + NH4(+) + 2 ATP = carbamoyl phosphate + 2 ADP + phosphate + 2 H(+) [RHEA:18029]
Step 2 of 3: aspartate carbamoyltransferase (EC 2.1.3.2). Genes: pyrB (HMPREF3180_02131, A0A133ZWV8)
  carbamoyl phosphate + L-aspartate = N-carbamoyl-L-aspartate + phosphate + H(+) [RHEA:20013]

Sub-pathway: UMP from orotate
Step 1 of 2: orotate phosphoribosyltransferase (EC 2.4.2.10). Genes: pyrE (HMPREF3180_02137, A0A133ZWW3)
  orotidine 5'-phosphate + diphosphate = orotate + 5-phospho-alpha-D-ribose 1-diphosphate [RHEA:10380]
Step 2 of 2: orotidine-5'-phosphate decarboxylase (EC 4.1.1.23). Genes: pyrF (HMPREF3180_02134, A0A133ZWT5)
  orotidine 5'-phosphate + H(+) = UMP + CO2 [RHEA:11596]

Not placed at a step:
Member: dihydroorotate oxidase (fumarate) (EC 1.3.98.1). Genes: pyrD (HMPREF3180_00791, A0A134AJN8)
  (S)-dihydroorotate + fumarate = orotate + succinate [RHEA:30059]
  (S)-dihydroorotate + A = orotate + AH2 [RHEA:18073]
